Organism: Acer truncatum
Source: MapMan bin assignment (PLAZA 5.0)

Plastidial phosphoglucose isomerase (1):
Atru.chr13.1040

ADP-glucose pyrophosphorylase (5):
Atru.chr13.434, Atru.chr4.2529, Atru.chr5.3049, Atru.chr5.825, Atru.chr6.3447

Synthase activities (10):
Atru.chr12.2222, Atru.chr8.178, Atru.chr9.1862, Atru.chr1.1860, Atru.chr5.765, Atru.chr3.1133, Atru.chr1.1862, Atru.chr3.1124, Atru.chr10.1352, Atru.chr10.2232

Branching enzyme (2):
Atru.chr8.1612, Atru.chr13.139

ISA1-ISA2 isoamylase-type debranching complex (2):
Atru.chr5.1362, Atru.chr7.979

MapMan bin: Carbohydrate metabolism > starch metabolism > biosynthesis
Identifier: 3.2.2
Parent bin: Carbohydrate metabolism > starch metabolism
Child terms with annotated genes: Carbohydrate metabolism > starch metabolism > biosynthesis > plastidial phosphoglucose isomerase (1); Carbohydrate metabolism > starch metabolism > biosynthesis > ADP-glucose pyrophosphorylase (5); Carbohydrate metabolism > starch metabolism > biosynthesis > starch synthase activities (10); Carbohydrate metabolism > starch metabolism > biosynthesis > starch branching enzyme (2); Carbohydrate metabolism > starch metabolism > biosynthesis > ISA1-ISA2 isoamylase-type starch debranching complex (2)
